Pathway: Amino sugar and nucleotide sugar metabolism - Limosilactobacillus frumenti
KEGG pathway lfn00520
Organism: Limosilactobacillus frumenti (Prokaryotes > Bacteria > Bacilli > Limosilactobacillus)
Derived from the reference map by orthology, which does not show that the pathway is active here.
Class: Metabolism > Glycan biosynthesis and metabolism

UDP-MurNAc biosynthesis, Fru-6P => UDP-MurNAc (module M00995, complete in this genome):
(1) D-Fructose 6-phosphate => D-Glucosamine 6-phosphate. L-Glutamine + D-Fructose 6-phosphate <=> L-Glutamate + D-Glucosamine 6-phosphate (R00768, EC 2.6.1.16). Catalysed by glutamine---fructose-6-phosphate transaminase (isomerizing): glmS (LF145_02105).
(2) D-Glucosamine 6-phosphate <=> alpha-D-Glucosamine 1-phosphate. alpha-D-Glucosamine 1-phosphate <=> D-Glucosamine 6-phosphate (R02060, EC 5.4.2.10). Catalysed by phosphoglucosamine mutase: LF145_02100.
(3) alpha-D-Glucosamine 1-phosphate => N-Acetyl-alpha-D-glucosamine 1-phosphate. Acetyl-CoA + alpha-D-Glucosamine 1-phosphate <=> CoA + N-Acetyl-alpha-D-glucosamine 1-phosphate (R05332, EC 2.3.1.157). Catalysed by bifunctional UDP-N-acetylglucosamine pyrophosphorylase / glucosamine-1-phosphate N-acetyltransferase: glmU (LF145_01170).
(4) N-Acetyl-alpha-D-glucosamine 1-phosphate => UDP-N-acetyl-alpha-D-glucosamine. UTP + N-Acetyl-alpha-D-glucosamine 1-phosphate <=> Diphosphate + UDP-N-acetyl-alpha-D-glucosamine (R00416, EC 2.7.7.23). Catalysed by bifunctional UDP-N-acetylglucosamine pyrophosphorylase / glucosamine-1-phosphate N-acetyltransferase: glmU.
(5) UDP-N-acetyl-alpha-D-glucosamine => UDP-N-acetyl-3-(1-carboxyvinyl)-D-glucosamine. Phosphoenolpyruvate + UDP-N-acetyl-alpha-D-glucosamine <=> UDP-N-acetyl-3-(1-carboxyvinyl)-D-glucosamine + Orthophosphate (R00660, EC 2.5.1.7). Catalysed by UDP-N-acetylglucosamine 1-carboxyvinyltransferase: LF145_01215, murA (LF145_02530).
(6) UDP-N-acetyl-3-(1-carboxyvinyl)-D-glucosamine => UDP-N-acetylmuramate. UDP-N-acetylmuramate + NAD+ <=> UDP-N-acetyl-3-(1-carboxyvinyl)-D-glucosamine + NADH + H+ (R03191, EC 1.3.1.98). Catalysed by UDP-N-acetylmuramate dehydrogenase: murB (LF145_02085). Alternatively: UDP-N-acetylmuramate + NADP+ <=> UDP-N-acetyl-3-(1-carboxyvinyl)-D-glucosamine + NADPH + H+ (R03192, EC 1.3.1.98). Catalysed by UDP-N-acetylmuramate dehydrogenase: murB.

UDP-Glc biosynthesis, Glc => UDP-Glc (module M00549, complete in this genome):
(1) alpha-D-Glucose => alpha-D-Glucose 6-phosphate. ATP + alpha-D-Glucose <=> ADP + alpha-D-Glucose 6-phosphate (R01786, EC 2.7.1.2). Catalysed by glucokinase: LF145_05475.
(2) alpha-D-Glucose 6-phosphate <=> D-Glucose 1-phosphate. D-Glucose 1-phosphate <=> alpha-D-Glucose 6-phosphate (R00959, EC 5.4.2.2). Catalysed by phosphoglucomutase: LF145_01955.
(3) D-Glucose 1-phosphate <=> UDP-glucose. UTP + D-Glucose 1-phosphate <=> Diphosphate + UDP-glucose (R00289, EC 2.7.7.9). Catalysed by UTP--glucose-1-phosphate uridylyltransferase: galU (LF145_01945).

UDP-Gal biosynthesis, Gal => UDP-Gal (module M00554, complete in this genome):
(1) alpha-D-Galactose => alpha-D-Galactose 1-phosphate. ATP + alpha-D-Galactose <=> ADP + alpha-D-Galactose 1-phosphate (R01092, EC 2.7.1.6). Catalysed by galactokinase: LF145_08150.
(2) alpha-D-Galactose 1-phosphate <=> UDP-alpha-D-galactose. UDP-glucose + alpha-D-Galactose 1-phosphate <=> D-Glucose 1-phosphate + UDP-alpha-D-galactose (R00955, EC 2.7.7.12). Catalysed by UDPglucose--hexose-1-phosphate uridylyltransferase: LF145_08145.

UDP-Galf biosynthesis, UDP-Glc => UDP-Galf (module M01004, complete in this genome):
(1) UDP-glucose <=> UDP-alpha-D-galactose (R00291, EC 5.1.3.2). Catalysed by UDP-glucose 4-epimerase: galE (LF145_01825).
(2) UDP-alpha-D-galactose <=> UDP-alpha-D-galactofuranose (R00505, EC 5.4.99.9). Catalysed by UDP-galactopyranose mutase: glf (LF145_06375).

Further reactions:
D-Fructose 6-phosphate <=> D-Mannose 6-phosphate. D-Mannose 6-phosphate <=> D-Fructose 6-phosphate (R00772, EC 5.3.1.8). Catalysed by mannose-6-phosphate isomerase: manA (LF145_04760).
UDP-N-acetyl-alpha-D-glucosamine <=> UDP-N-acetyl-D-mannosamine (R00420, EC 5.1.3.14). Catalysed by UDP-N-acetylglucosamine 2-epimerase (non-hydrolysing): LF145_06465.
alpha-D-Glucose 6-phosphate <=> beta-D-Fructose 6-phosphate (R02740, EC 5.3.1.9). Catalysed by glucose-6-phosphate isomerase: LF145_00930, LF145_02160.
alpha-D-Glucose 6-phosphate <=> D-Fructose 6-phosphate (R13199, EC 5.3.1.9). Catalysed by glucose-6-phosphate isomerase: LF145_00930, LF145_02160.
D-Glucose 1-phosphate => dTDP-glucose. dTTP + D-Glucose 1-phosphate <=> Diphosphate + dTDP-glucose (R02328, EC 2.7.7.24). Catalysed by glucose-1-phosphate thymidylyltransferase: rfbA (LF145_04510).
UDP-L-arabinose <=> UDP-L-arabinofuranose (R09009, EC 5.4.99.9). Catalysed by UDP-galactopyranose mutase: glf.
D-Fructose => D-Fructose 6-phosphate. ATP + D-Fructose <=> ADP + D-Fructose 6-phosphate (R00760, EC 2.7.1.4). Catalysed by fructokinase: LF145_00935.

Modules complete in this genome:
UDP-Glc biosynthesis, Glc => UDP-Glc (M00549)
UDP-Gal biosynthesis, Gal => UDP-Gal (M00554)
UDP-GlcNAc biosynthesis, prokaryotes, Fru-6P => UDP-GlcNAc (M00909)
UDP-MurNAc biosynthesis, Fru-6P => UDP-MurNAc (M00995)
UDP-Galf biosynthesis, UDP-Glc => UDP-Galf (M01004)
